Cellular respiration > glycolysis > cytosolic glycolysis > phosphoglycerate kinase
Brassica oleracea, MapMan bin assignment (PLAZA 5.0)

Identifier: 2.1.1.5
Parent bin: Cellular respiration > glycolysis > cytosolic glycolysis

Genes assigned to this bin (4):
BolC3t16862H, BolC2t09666H, BolC6t40357H, BolC6t38143H
